Organism: Fragaria vesca
Source: MapMan bin assignment (PLAZA 5.0)

Genes assigned to this bin (1):
- FvH4_6g47090

MapMan bin: Lipid metabolism > fatty acid biosynthesis > acetyl-CoA carboxylation > polymeric acetyl-CoA carboxylase complex > BC-BCCP-BADC subcomplex > biotin carboxyl carrier subunit (BCCP)
Identifier: 5.1.3.2.3.2
Parent bin: Lipid metabolism > fatty acid biosynthesis > acetyl-CoA carboxylation > polymeric acetyl-CoA carboxylase complex > BC-BCCP-BADC subcomplex
